A KEGG organism pathway
Organism: Halobaculum rubrum (Prokaryotes > Archaea > Methanobacteriota > Halobaculum)
Projected from a reference pathway through KEGG orthologs, so not all of it need apply to this organism.

[Reaction sequence 1]
(1) Siroheme => 12,18-Didecarboxysiroheme. Siroheme <=> 12,18-Didecarboxysiroheme + 2 CO2 (R12000, EC 4.1.1.111). Catalysed by siroheme decarboxylase: K6T25_08925, K6T25_09190.
(2) 12,18-Didecarboxysiroheme <=> Fe-coproporphyrin III (R12001). Catalysed by Fe-coproporphyrin III synthase: K6T25_13610.
(3) Fe-coproporphyrin III => Heme. Fe-coproporphyrin III + 2 S-Adenosyl-L-methionine <=> Heme + 2 CO2 + 2 5'-Deoxyadenosine + 2 L-Methionine (R12002, EC 1.3.98.6). Catalysed by AdoMet-dependent heme synthase: K6T25_13595. Alternatively: Fe-coproporphyrin III + 2 Hydrogen peroxide <=> Heme + 2 CO2 + 4 H2O (R11522, EC 1.3.98.5). Catalysed by hydrogen peroxide-dependent heme synthase: K6T25_08300.

[Reaction sequence 2 (genes listed for only part of it)]
(1) L-Glutamyl-tRNA(Glu) => (S)-4-Amino-5-oxopentanoate. L-Glutamyl-tRNA(Glu) + NADPH + H+ <=> (S)-4-Amino-5-oxopentanoate + tRNA(Glu) + NADP+ (R04109, EC 1.2.1.70). Catalysed by glutamyl-tRNA reductase: hemA (K6T25_08935).
(2) (S)-4-Amino-5-oxopentanoate => 5-Aminolevulinate. 5-Aminolevulinate <=> (S)-4-Amino-5-oxopentanoate (R02272, EC 5.4.3.8). Catalysed by glutamate-1-semialdehyde 2,1-aminomutase: K6T25_06340.
(3) 5-Aminolevulinate => Porphobilinogen. 2 5-Aminolevulinate <=> Porphobilinogen + 2 H2O (R00036, EC 4.2.1.24). Catalysed by porphobilinogen synthase: hemB (K6T25_07970).
(4) Porphobilinogen => Hydroxymethylbilane. 4 Porphobilinogen + H2O <=> Hydroxymethylbilane + 4 Ammonia (R00084, EC 2.5.1.61). Catalysed by hydroxymethylbilane synthase: hemC (K6T25_06320).
(5) Hydroxymethylbilane => Uroporphyrinogen III. Hydroxymethylbilane <=> Uroporphyrinogen III + H2O (R03165, EC 4.2.1.75). Catalysed by uroporphyrinogen-III synthase: K6T25_06330.
(6) Uroporphyrinogen III => Precorrin 2. 2 S-Adenosyl-L-methionine + Uroporphyrinogen III <=> 2 S-Adenosyl-L-homocysteine + Precorrin 2 (R03194, EC 2.1.1.107). Catalysed by uroporphyrin-III C-methyltransferase: cobA (K6T25_06325).
(7) Precorrin 2 => Sirohydrochlorin. Precorrin 2 + NAD+ <=> Sirohydrochlorin + NADH + H+ (R03947, EC 1.3.1.76). Catalysed by precorrin-2 dehydrogenase: K6T25_08930.
(8) Sirohydrochlorin => Siroheme. Reaction R02864. No gene is listed for this step.

[Reaction sequence 3 (genes listed for only part of it)]
(1) Cob(II)yrinate a,c diamide => Adenosyl cobyrinate a,c diamide. 2 ATP + 2 Cob(II)yrinate a,c diamide + [Reduced NADPH---hemoprotein reductase] <=> 2 Triphosphate + 2 Adenosyl cobyrinate a,c diamide + [Oxidized NADPH---hemoprotein reductase] (R12184, EC 2.5.1.17). Catalysed by cob(I)alamin adenosyltransferase: K6T25_03845; cob(I)alamin adenosyltransferase: K6T25_05355.
(2) Adenosyl cobyrinate a,c diamide => Adenosyl cobyrinate hexaamide. Adenosyl cobyrinate a,c diamide + 4 L-Glutamine + 4 ATP + 4 H2O <=> Adenosyl cobyrinate hexaamide + 4 L-Glutamate + 4 Orthophosphate + 4 ADP (R05225, EC 6.3.5.10). Catalysed by adenosylcobyric acid synthase: K6T25_05360.
(3) Adenosyl cobyrinate hexaamide => Adenosyl cobinamide. ATP + Adenosyl cobyrinate hexaamide + (R)-1-Aminopropan-2-ol <=> ADP + Orthophosphate + Adenosyl cobinamide (R07302, EC 6.3.1.10). Catalysed by adenosylcobinamide-phosphate synthase: K6T25_05335.
(4) Adenosyl cobinamide => Adenosyl cobinamide phosphate. Reaction R05221 or R06558. No gene is listed for this step.
* Alternative to steps 3-4: Adenosyl cobyrinate hexaamide => Adenosyl cobinamide phosphate. Adenosyl cobyrinate hexaamide + D-1-Aminopropan-2-ol O-phosphate + ATP <=> Adenosyl cobinamide phosphate + ADP + Orthophosphate (R06529, EC 6.3.1.10). Catalysed by adenosylcobinamide-phosphate synthase: K6T25_05335.
(5) Adenosyl cobinamide phosphate => Adenosine-GDP-cobinamide. Adenosyl cobinamide phosphate + GTP <=> Adenosine-GDP-cobinamide + Diphosphate (R05222, EC 2.7.7.62). Catalysed by adenosylcobinamide-phosphate guanylyltransferase: K6T25_05345.
(6) New starting compound: Dimethylbenzimidazole => N1-(5-Phospho-alpha-D-ribosyl)-5,6-dimethylbenzimidazole. Reaction R04148. No gene is listed for this step.
(7) N1-(5-Phospho-alpha-D-ribosyl)-5,6-dimethylbenzimidazole => alpha-Ribazole. Reaction R04594. No gene is listed for this step.
(8) Adenosine-GDP-cobinamide + alpha-Ribazole => Cobamide coenzyme. Cobamide coenzyme + GMP <=> Adenosine-GDP-cobinamide + alpha-Ribazole (R05223, EC 2.7.8.26). Catalysed by adenosylcobinamide-GDP ribazoletransferase: cobS (K6T25_05340).

[Further reactions]
* Sirohydrochlorin => Cobalt-sirohydrochlorin. Sirohydrochlorin + Cobalt ion <=> Cobalt-sirohydrochlorin + 2 H+ (R05807, EC 4.99.1.3). Catalysed by sirohydrochlorin cobaltochelatase: K6T25_10115.
* Cobyrinate => Cob(II)yrinate a,c diamide. Cobyrinate + 2 L-Glutamine + 2 ATP + 2 H2O <=> Cob(II)yrinate a,c diamide + 2 L-Glutamate + 2 ADP + 2 Orthophosphate (R05815, EC 6.3.5.11). Catalysed by cobyrinic acid a,c-diamide synthase: K6T25_05325.
* Hydrogenobyrinate => Hydrogenobyrinate a,c diamide. Hydrogenobyrinate + 2 L-Glutamine + 2 ATP + 2 H2O <=> Hydrogenobyrinate a,c diamide + 2 Orthophosphate + 2 L-Glutamate + 2 ADP (R05224, EC 6.3.5.9). Catalysed by cobyrinic acid a,c-diamide synthase: K6T25_05325.
* L-Glutamate => L-Glutamyl-tRNA(Glu). tRNA(Glu) + L-Glutamate + ATP <=> L-Glutamyl-tRNA(Glu) + Diphosphate + AMP (R05578, EC 6.1.1.17). Catalysed by glutamyl-tRNA synthetase: K6T25_13955.
* Cob(I)yrinate a,c diamide => Adenosyl cobyrinate a,c diamide. Cob(I)yrinate a,c diamide + ATP <=> Adenosyl cobyrinate a,c diamide + Triphosphate (R05220, EC 2.5.1.17). Catalysed by cob(I)alamin adenosyltransferase: K6T25_03845; cob(I)alamin adenosyltransferase: K6T25_05355.
* Fe2+ => Fe3+. Oxygen + 4 Fe2+ + 4 H+ <=> 4 Fe3+ + 2 H2O (R00078, EC 1.16.3.1). Catalysed by bacterioferritin: K6T25_04650.
* Heme => Heme O. Heme + H2O + trans,trans-Farnesyl diphosphate <=> Heme O + Diphosphate (R07411, EC 2.5.1.141). Catalysed by heme o synthase: cyoE (K6T25_09755).
* Heme O => Heme A. Heme O + H2O + 2 Acceptor <=> Heme A + 2 Reduced acceptor (R07412, EC 1.17.99.9). Catalysed by heme a synthase: K6T25_01085.
* Adenosyl cobinamide => Adenosyl cobyrinate hexaamide. Adenosyl cobyrinate hexaamide + (R)-1-Aminopropan-2-ol <=> Adenosyl cobinamide + H2O (R05226, EC 3.5.1.90). Catalysed by adenosylcobinamide hydrolase: K6T25_05350.
* Cob(I)alamin => Cobamide coenzyme. ATP + Cob(I)alamin <=> Triphosphate + Cobamide coenzyme (R01492, EC 2.5.1.17). Catalysed by cob(I)alamin adenosyltransferase: K6T25_03845; cob(I)alamin adenosyltransferase: K6T25_05355.
* Cobinamide => Adenosyl cobinamide. ATP + Cobinamide <=> Triphosphate + Adenosyl cobinamide (R07268, EC 2.5.1.17). Catalysed by cob(I)alamin adenosyltransferase: K6T25_03845; cob(I)alamin adenosyltransferase: K6T25_05355.

The pathway described above: Porphyrin metabolism - Halobaculum rubrum
KEGG pathway hrm00860
Class: Metabolism > Metabolism of cofactors and vitamins

[Modules complete in this genome]
* Heme biosynthesis, archaea, siroheme => heme (M00847)
